Nucleotide Salvage Pathway in Dyella thiooxydans ATSB10
Subsystem of EMBL GEMs Dyella thiooxydans ATSB10, a genome-scale metabolic model of Dyella thiooxydans ATSB10. It holds 90 reactions and 59 genes.
The model file names no subsystems; reactions are grouped by the subsystem or pathway that their identifiers have in BiGG, VMH, KEGG or MetaCyc, so a group may be only a fragment of its pathway.

- 2',3'-Cyclic UMP + H2O → 3'-UMP + H+ in the periplasm. 2',3'-cyclic-nucleotide phosphodiesterase (UMP) (periplasm) (EC 3.1.4.16), encoded by WP_063673600.1.
- 3'-UMP + H2O → Phosphate + Uridine in the periplasm. 3'-nucleotidase (UMP) (periplasm) (EC 3.1.3.6), encoded by WP_063673600.1.
- 2',3'-Cyclic CMP + H2O → 3'-cmp + H+ in the periplasm. 2',3'-cyclic-nucleotide phosphodiesterase (CMP) (periplasm) (EC 3.1.4.16), encoded by WP_063673600.1.
- 3'-cmp + H2O → Cytidine + Phosphate in the periplasm. 3'-nucleotidase (CMP) (periplasm) (EC 3.1.3.6), encoded by WP_063673600.1.
- 2',3'-Cyclic AMP + H2O → 3'-AMP + H+ in the periplasm. 2',3'-cyclic-nucleotide phosphodiesterase (AMP) (periplasm) (EC 3.1.4.16), encoded by WP_063673600.1.
- 3'-AMP + H2O → Adenosine + Phosphate in the periplasm. 3'-nucleotidase (AMP) (periplasm) (EC 3.1.3.6), encoded by WP_063673600.1.
- 2',3'-Cyclic GMP + H2O → 3'-GMP + H+ in the periplasm. 2',3'-cyclic-nucleotide phosphodiesterase (GMP) (periplasm) (EC 3.1.4.16), encoded by WP_063673600.1.
- 3'-GMP + H2O → Guanosine + Phosphate in the periplasm. 3'-nucleotidase (GMP) (periplasm) (EC 3.1.3.6), encoded by WP_063673600.1.
- AMP + ATP ⇌ 2 ADP in the cytosol. Adenylate kinase (EC 2.7.4.3), encoded by WP_063673846.1.
- ATP → CAMP + Diphosphate in the cytosol. Adenylate cyclase (EC 4.6.1.1), encoded by WP_063672998.1.
- CAMP + H2O → AMP + H+ in the cytosol. 3',5'-cyclic-nucleotide phosphodiesterase (EC 3.1.4.53), encoded by WP_063673687.1 or WP_063673911.1.
- ADPribose + H2O → AMP + 2 H+ + Alpha-D-Ribose 5-phosphate in the cytosol. ADPribose diphosphatase (EC 3.6.1.13), encoded by WP_063672389.1 or WP_063672642.1.
- AMP + H2O → Adenine + Alpha-D-Ribose 5-phosphate in the cytosol. AMP nucleosidase (EC 3.2.2.4), encoded by WP_063673076.1.
- Adenine + 5-Phospho-alpha-D-ribose 1-diphosphate → AMP + Diphosphate in the cytosol. Adenine phosphoribosyltransferase (EC 2.4.2.8), encoded by WP_063674158.1.
- 2 ATP + H+ → P1,P4-Bis(5'-adenosyl) tetraphosphate + Diphosphate in the cytosol. Ap4A synthetase (EC 2.7.7), encoded by WP_063670852.1.
- P1,P4-Bis(5'-adenosyl) tetraphosphate + H2O → 2 ADP + 2 H+ in the cytosol. Ap4A hydrolase (EC 3.6.1.41), encoded by WP_063672842.1.
- ATP + H+ + H2O → ITP + Ammonium in the cytosol. ATP amine hydrolysis (spontaneous) (EC 3.5.4.18), spontaneous (no gene).
- H2O + ITP → H+ + IDP + Phosphate in the cytosol. Nucleoside-triphosphatase (ITP) (EC 3.6.1.5), encoded by WP_063673068.1.
- H2O + ITP → H+ + IMP + Diphosphate in the cytosol. Nucleoside triphosphate pyrophosphorylase (itp) (EC 3.6.1.8), encoded by WP_063672997.1.
- H2O + IMP → Inosine + Phosphate in the cytosol. 5'-nucleotidase (IMP) (EC 3.1.3.5), encoded by WP_017461170.1.
- H2O + Inosine → Hypoxanthine + D-Ribose in the cytosol. Inosine hydrolase (EC 3.2.2.8), encoded by WP_063672986.1.
- H2O + Hypoxanthine + NAD+ → H+ + NADH + Xanthine in the cytosol. Hypoxanthine dehydrogenase (EC 1.17.1.4), encoded by WP_063671012.1 or WP_063671014.1 or WP_063674339.1.
- H2O + NAD+ + Xanthine → H+ + NADH + Urate in the cytosol. Xanthine dehydrogenase (EC 1.17.1.4), encoded by WP_063671012.1 or WP_063671014.1 or WP_063674339.1.
- Hypoxanthine + 5-Phospho-alpha-D-ribose 1-diphosphate → IMP + Diphosphate in the cytosol. Hypoxanthine phosphoribosyltransferase (Hypoxanthine) (EC 2.4.2.8), encoded by WP_063670718.1.
- Deoxyinosine + Phosphate ⇌ 2-Deoxy-D-ribose 1-phosphate + Hypoxanthine in the cytosol. Purine-nucleoside phosphorylase (Deoxyinosine) (EC 2.4.2.4), no gene assigned.
- Deoxyuridine + Phosphate ⇌ 2-Deoxy-D-ribose 1-phosphate + Uracil in the cytosol. Deoxyuridine phosphorylase (EC 2.4.2.4), no gene assigned.
- 5-Phospho-alpha-D-ribose 1-diphosphate + Uracil → Diphosphate + UMP in the cytosol. Uracil phosphoribosyltransferase (EC 2.4.2.9), encoded by WP_063672453.1.
- H2O + UMP → Phosphate + Uridine in the cytosol. 5'-nucleotidase (UMP) (EC 3.1.3.5), encoded by WP_017461170.1 or WP_063670246.1.
- ATP + UMP ⇌ ADP + UDP in the cytosol. UMP kinase (EC 2.7.4.4), encoded by WP_063672273.1 or WP_083966094.1.
- Cytosine + H+ + H2O → Ammonium + Uracil in the cytosol. Cytosine deaminase (EC 3.5.4.1), encoded by WP_063671066.1.
- ATP + CMP ⇌ ADP + CDP in the cytosol. Cytidylate kinase (CMP) (EC 2.7.4.25), encoded by WP_083966094.1.
- ATP + CDP ⇌ ADP + CTP in the cytosol. Nucleoside-diphosphate kinase (ATP:CDP) (EC 2.7.4.6), encoded by WP_063671075.1.
- CTP + H2O → CDP + H+ + Phosphate in the cytosol. Nucleoside-triphosphatase (CTP) (EC 3.6.1.5), encoded by WP_063673068.1.
- CDP + Reduced thioredoxin → DCDP + H2O + Oxidized thioredoxin in the cytosol. Ribonucleoside-diphosphate reductase (CDP) (EC 1.17.4.1), encoded by WP_017463719.1 or WP_063673881.1 or (WP_063673676.1 and WP_063673678.1).
- ATP + DCMP ⇌ ADP + DCDP in the cytosol. Cytidylate kinase (dCMP) (EC 2.7.4.25), encoded by WP_083966094.1.
- ATP + DCDP ⇌ ADP + DCTP in the cytosol. Nucleoside-diphosphate kinase (ATP:dCDP) (EC 2.7.4.6), encoded by WP_063671075.1.
- DCTP + H+ + H2O → DUTP + Ammonium in the cytosol. DCTP deaminase (EC 3.5.4.13), encoded by WP_017460385.1.
- DUTP + H2O → DUMP + H+ + Diphosphate in the cytosol. DUTP diphosphatase (EC 3.6.1.23), encoded by WP_063673547.1.
- DUMP + H2O → Deoxyuridine + Phosphate in the cytosol. 5'-nucleotidase (dUMP) (EC 3.1.3.89), encoded by WP_017461170.1 or WP_063670246.1.
- ATP + Deoxyuridine → ADP + DUMP + H+ in the cytosol. Deoxyuridine kinase (ATP:Deoxyuridine) (EC 2.7.1.21), encoded by WP_063673169.1.
- DUMP + 5,10-Methylenetetrahydrofolate → 7,8-Dihydrofolate + DTMP in the cytosol. Thymidylate synthase (EC 2.1.1.45), encoded by WP_063671781.1 or WP_063672597.1.
- ATP + DTMP ⇌ ADP + DTDP in the cytosol. DTMP kinase (EC 2.7.4.9), encoded by WP_063674307.1.
- ATP + DTDP ⇌ ADP + DTTP in the cytosol. Nucleoside-diphosphate kinase (ATP:dTDP) (EC 2.7.4.6), encoded by WP_063671075.1.
- DTTP + H2O → DTMP + H+ + Diphosphate in the cytosol. Nucleoside triphosphate pyrophosphorylase (dttp) (EC 3.6.1.19), encoded by WP_063672638.1.
- DTMP + H2O → Phosphate + Thymidine in the cytosol. 5'-nucleotidase (dTMP) (EC 3.1.3.89), encoded by WP_017461170.1 or WP_063670246.1.
- ATP + Thymidine → ADP + DTMP + H+ in the cytosol. Thymidine kinase (ATP:thymidine) (EC 2.7.1.21), encoded by WP_063673169.1.
- ATP + DUMP ⇌ ADP + DUDP in the cytosol. Uridylate kinase (dUMP) (EC 2.7.4.9), encoded by WP_063672273.1.
- ATP + DUDP ⇌ ADP + DUTP in the cytosol. Nucleoside-diphosphate kinase (ATP:dUDP) (EC 2.7.4.6), encoded by WP_063671075.1.
- DCTP + H2O → DCMP + H+ + Diphosphate in the cytosol. Nucleoside triphosphate pyrophosphorylase (dctp) (EC 3.6.1.65), encoded by WP_063672638.1.
- DCMP + H2O → Deoxycytidine + Phosphate in the cytosol. 5'-nucleotidase (dCMP) (EC 3.1.3.89), encoded by WP_017461170.1.
- Deoxycytidine + H+ + H2O → Deoxyuridine + Ammonium in the cytosol. Deoxycytidine deaminase (EC 3.5.4.5), encoded by WP_063672386.1.
- CTP + H2O → CMP + H+ + Diphosphate in the cytosol. Nucleoside triphosphate pyrophosphorylase (ctp) (EC 3.6.1.8), encoded by WP_063672638.1.
- 2 GTP → 2 Diphosphate + Cyclic diguanosine monophosphate in the cytosol. Diguanylate cyclase, encoded by WP_063670255.1 or WP_063670427.1 or WP_063671203.1 or WP_063671406.1 or WP_063672857.1 or WP_063672860.1 or WP_063672906.1 or WP_063673206.1 or WP_063673405.1 or WP_063673917.1 or WP_063673922.1 or WP_063674327.1 or WP_083966124.1 or WP_083966213.1 or WP_083966247.1 or WP_083966348.1.
- GTP + H+ + H2O → Ammonium + XTP in the cytosol. GTP amine hydrolysis (spontaneous), spontaneous (no gene).
- H2O + XTP → H+ + Diphosphate + Xanthosine 5'-phosphate in the cytosol. Nucleoside triphosphate pyrophosphorylase (xtp) (EC 3.6.1.66), encoded by WP_063672997.1.
- H2O + Xanthosine 5'-phosphate → Phosphate + Xanthosine in the cytosol. 5'-nucleotidase (XMP) (EC 3.1.3.5), encoded by WP_017461170.1.
- H2O + Xanthosine → D-Ribose + Xanthine in the cytosol. Xanthosine hydrolase (EC 3.2.2.1), encoded by WP_063672986.1.
- GTP → 3',5'-Cyclic GMP + Diphosphate in the cytosol. Guanylate cyclase (EC 4.6.1.2), encoded by WP_063672998.1.
- 3',5'-Cyclic GMP + H2O → GMP + H+ in the cytosol. 3',5'-cyclic-nucleotide phosphodiesterase (EC 3.1.4.35), encoded by WP_063673687.1.
- ATP + GMP ⇌ ADP + GDP in the cytosol. Guanylate kinase (GMP:ATP) (EC 2.7.4.8), encoded by WP_063672994.1.
- GMP + H2O → Guanosine + Phosphate in the cytosol. 5'-nucleotidase (GMP) (EC 3.1.3.5), encoded by WP_017461170.1.
- ATP + Guanosine → ADP + GMP + H+ in the cytosol. Guanosine kinase (EC 2.7.1.73), no gene assigned.
- Guanosine + Phosphate ⇌ Guanine + Alpha-D-Ribose 1-phosphate in the cytosol. Purine-nucleoside phosphorylase (Guanosine) (EC 2.4.2.15), no gene assigned.
- Guanine + 5-Phospho-alpha-D-ribose 1-diphosphate → GMP + Diphosphate in the cytosol. Guanine phosphoribosyltransferase (EC 2.4.2.8), encoded by WP_063670718.1 or WP_063674158.1.
- H2O + 5-Phosphoguanylyl(3->5)guanosine → 2 GMP + H+ in the cytosol. Linear diguanylate phosphodiesterase, no gene assigned.
- ATP + GDP ⇌ ADP + GTP in the cytosol. Nucleoside-diphosphate kinase (ATP:GDP) (EC 2.7.4.6), encoded by WP_063671075.1.
- ATP + UDP ⇌ ADP + UTP in the cytosol. Nucleoside-diphosphate kinase (ATP:UDP) (EC 2.7.4.6), encoded by WP_063671075.1.
- H2O + UTP → H+ + Diphosphate + UMP in the cytosol. Nucleoside triphosphate pyrophosphorylase (utp) (EC 3.6.1.8), encoded by WP_063672638.1.
- ATP + H+ + Nicotinate D-ribonucleotide ⇌ Deamino-NAD+ + Diphosphate in the cytosol. Nicotinate-nucleotide adenylyltransferase (EC 2.7.7.18), encoded by WP_063672013.1 or WP_063673495.1.
- CMP + H2O → Cytidine + Phosphate in the cytosol. 5'-nucleotidase (CMP) (EC 3.1.3.91), encoded by WP_017461170.1.
- Cytidine + H+ + H2O → Ammonium + Uridine in the cytosol. Cytidine deaminase (EC 3.5.4.5), encoded by WP_063672386.1.
- AMP + H2O → Adenosine + Phosphate in the cytosol. 5'-nucleotidase (AMP) (EC 3.1.3.5), encoded by WP_017461170.1.
- Adenosine + ATP → ADP + AMP + H+ in the cytosol. Adenosine kinase (EC 2.7.1.74), encoded by WP_063673862.1.
- GTP + H2O → GDP + H+ + Phosphate in the cytosol. Nucleoside-triphosphatase (GTP) (EC 3.6.5.6), encoded by WP_063673068.1.
- GTP + H2O → GMP + H+ + Diphosphate in the cytosol. Nucleoside triphosphate pyrophosphorylase (gtp) (EC 3.6.1.8), encoded by WP_063672593.1 or WP_063672638.1.
- ATP + H2O → AMP + H+ + Diphosphate in the cytosol. Nucleoside triphosphate pyrophosphorylase (atp) (EC 3.6.1.8), encoded by WP_063672638.1.
- ADP + Reduced thioredoxin → DADP + H2O + Oxidized thioredoxin in the cytosol. Ribonucleoside-diphosphate reductase (ADP) (EC 1.17.4.1), encoded by WP_017463719.1 or WP_063673881.1 or (WP_063673676.1 and WP_063673678.1).
- ATP + DAMP ⇌ ADP + DADP in the cytosol. Deoxyadenylate kinase (EC 2.7.4.3), encoded by WP_063673105.1 or WP_063673846.1.
- ATP + DADP ⇌ ADP + DATP in the cytosol. Nucleoside-diphosphate kinase (ATP:dADP) (EC 2.7.4.6), encoded by WP_063671075.1.
- DATP + H+ + H2O → DITP + Ammonium in the cytosol. DATP amine hydrolysis (spontaneous), spontaneous (no gene).
- DITP + H2O → DIMP + H+ + Diphosphate in the cytosol. Nucleoside triphosphate pyrophosphorylase (ditp) (EC 3.6.1.66), encoded by WP_063672997.1.
- DIMP + H2O → Deoxyinosine + Phosphate in the cytosol. 5'-nucleotidase (dIMP), encoded by WP_017461170.1.
- DATP + H2O → DAMP + H+ + Diphosphate in the cytosol. Nucleoside triphosphate pyrophosphorylase (datp) (EC 3.6.1.19), encoded by WP_063672638.1.
- DAMP + H2O → Deoxyadenosine + Phosphate in the cytosol. 5'-nucleotidase (dAMP) (EC 3.1.3.89), encoded by WP_017461170.1.
- GDP + Reduced thioredoxin → DGDP + H2O + Oxidized thioredoxin in the cytosol. Ribonucleoside-diphosphate reductase (GDP) (EC 1.17.4.1), encoded by WP_017463719.1 or WP_063673881.1 or (WP_063673676.1 and WP_063673678.1).
- ATP + DGMP ⇌ ADP + DGDP in the cytosol. Deoxyguanylate kinase (dGMP:ATP) (EC 2.7.4.8), encoded by WP_063672994.1.
- ATP + DGDP ⇌ ADP + DGTP in the cytosol. Nucleoside-diphosphate kinase (ATP:dGDP) (EC 2.7.4.6), encoded by WP_063671075.1.
- DGTP + H2O → DGMP + H+ + Diphosphate in the cytosol. Nucleoside triphosphate pyrophosphorylase (dgtp) (EC 3.6.1.19), encoded by WP_063672593.1 or WP_063672638.1.
- DGMP + H2O → Deoxyguanosine + Phosphate in the cytosol. 5'-nucleotidase (dGMP) (EC 3.1.3.89), encoded by WP_017461170.1.
- Reduced thioredoxin + UDP → DUDP + H2O + Oxidized thioredoxin in the cytosol. Ribonucleoside-diphosphate reductase (UDP) (EC 1.17.4.1), encoded by WP_017463719.1 or WP_063673881.1 or (WP_063673676.1 and WP_063673678.1).